LPS lipid A biosynthesis in Gulosibacter macacae

Class: Bacterial outer membrane biogenesis. Proteins placed by automatic annotation (unreviewed entries).

Member: glucosamine-1-phosphate N-acetyltransferase (EC 2.3.1.157); UDP-N-acetylglucosamine diphosphorylase (EC 2.7.7.23). Genes: glmU (EG850_08535, A0A3P3VUA0)
  alpha-D-glucosamine 1-phosphate + acetyl-CoA = N-acetyl-alpha-D-glucosamine 1-phosphate + CoA + H(+) [RHEA:13725]
  N-acetyl-alpha-D-glucosamine 1-phosphate + UTP + H(+) = UDP-N-acetyl-alpha-D-glucosamine + diphosphate [RHEA:13509]
